Glyoxylate and dicarboxylate metabolism - Mycolicibacterium litorale
KEGG pathway mll00630
Organism: Mycolicibacterium litorale (Prokaryotes > Bacteria > Actinomycetota > Mycolicibacterium)
Genes are placed on KEGG's reference pathway by orthology. The organism may not use every step.
Class: Metabolism > Carbohydrate metabolism

[Propanoyl-CoA metabolism, propanoyl-CoA => succinyl-CoA (module M00741, complete in this genome)]
1) Propanoyl-CoA => (S)-Methylmalonyl-CoA. ATP + Propanoyl-CoA + HCO3- <=> ADP + Orthophosphate + (S)-Methylmalonyl-CoA (R01859, EC 6.4.1.3). Catalysed by acetyl-CoA/propionyl-CoA/long-chain acyl-CoA carboxylase, biotin carboxylase, biotin carboxyl carrier protein: B1R94_21415; acetyl-CoA/propionyl-CoA carboxylase carboxyl transferase subunit: B1R94_10580; propionyl-CoA/long-chain acyl-CoA carboxylase carboxyl transferase subunit: B1R94_21390; acyl-CoA carboxylase epsilon subunit: B1R94_21395.
2) (S)-Methylmalonyl-CoA => (R)-Methylmalonyl-CoA. (R)-Methylmalonyl-CoA <=> (S)-Methylmalonyl-CoA (R02765, EC 5.1.99.1). Catalysed by methylmalonyl-CoA/ethylmalonyl-CoA epimerase: B1R94_08060.
3) (R)-Methylmalonyl-CoA <=> Succinyl-CoA (R00833, EC 5.4.99.2). Catalysed by methylmalonyl-CoA mutase: B1R94_15690, B1R94_15695.

[Glyoxylate cycle (module M00012, partly present)]
1) Acetyl-CoA + Oxaloacetate <=> Citrate. Citrate + CoA <=> Acetyl-CoA + H2O + Oxaloacetate (R00351, EC 2.3.3.1). Catalysed by citrate synthase: B1R94_23875, B1R94_23900.
2) Citrate <=> cis-Aconitate. Reaction R01325. No gene is listed for this step.
3) cis-Aconitate <=> Isocitrate. Reaction R01900. No gene is listed for this step.
4) Isocitrate => Glyoxylate. Isocitrate <=> Succinate + Glyoxylate (R00479, EC 4.1.3.1). Catalysed by isocitrate/methylisocitrate lyase: B1R94_03795, B1R94_14180.
5) Acetyl-CoA + Glyoxylate <=> (S)-Malate. (S)-Malate + CoA <=> Acetyl-CoA + H2O + Glyoxylate (R00472, EC 2.3.3.9). Catalysed by malate synthase: B1R94_13855.
6) (S)-Malate <=> Oxaloacetate. Reaction R00342. No gene is listed for this step.

[Further reactions]
* Acetyl-CoA => Acetoacetyl-CoA. 2 Acetyl-CoA <=> CoA + Acetoacetyl-CoA (R00238, EC 2.3.1.9). Catalysed by acetyl-CoA C-acetyltransferase: B1R94_23605, B1R94_24830, B1R94_25190, B1R94_25325, B1R94_24070, B1R94_24175, B1R94_23210, B1R94_06210, B1R94_08065.
* (2S)-Ethylmalonyl-CoA <=> (2R)-Ethylmalonyl-CoA (R09979, EC 5.1.99.1). Catalysed by methylmalonyl-CoA/ethylmalonyl-CoA epimerase: B1R94_08060.
* D-Ribulose 1,5-bisphosphate => 2-Phosphoglycolate + 3-Phospho-D-glycerate. D-Ribulose 1,5-bisphosphate + Oxygen <=> 3-Phospho-D-glycerate + 2-Phosphoglycolate (R03140, EC 4.1.1.39). Catalysed by ribulose-bisphosphate carboxylase large chain: rbcL (B1R94_18940); ribulose-bisphosphate carboxylase small chain: B1R94_18935.
* 2-Phosphoglycolate => Glycolate. 2-Phosphoglycolate + H2O <=> Glycolate + Orthophosphate (R01334, EC 3.1.3.18). Catalysed by phosphoglycolate phosphatase: B1R94_14245, B1R94_10745.
* Glycolate + Oxygen <=> Glyoxylate + Hydrogen peroxide (R00475, EC 1.1.3.15). Catalysed by glycolate dehydrogenase FAD-linked subunit: B1R94_08520, B1R94_23770, B1R94_07305.
* Hydrogen peroxide => Oxygen. 2 Hydrogen peroxide <=> Oxygen + 2 H2O (R00009, EC 1.11.1.6). Catalysed by catalase: B1R94_26555, B1R94_16595.
* Glycine => L-Serine. 5,10-Methylenetetrahydrofolate + Glycine + H2O <=> Tetrahydrofolate + L-Serine (R00945, EC 2.1.2.1). Catalysed by glycine hydroxymethyltransferase: B1R94_06315.
* Glycine => Ammonia. Glycine + Tetrahydrofolate + NAD+ <=> 5,10-Methylenetetrahydrofolate + Ammonia + CO2 + NADH + H+ (R01221, EC 1.4.1.27). Catalysed by glycine cleavage system P protein (glycine dehydrogenase): B1R94_13870; dihydrolipoyl dehydrogenase: B1R94_28905, B1R94_03765; glycine cleavage system T protein (aminomethyltransferase): B1R94_10960; glycine cleavage system H protein: B1R94_13895.
* Oxalyl-CoA => Formyl-CoA. Oxalyl-CoA <=> Formyl-CoA + CO2 (R01908, EC 4.1.1.8). Catalysed by oxalyl-CoA decarboxylase: B1R94_26820.
* 2-Oxoglutarate + Glyoxylate => 2-Hydroxy-3-oxoadipate. 2-Hydroxy-3-oxoadipate + CO2 <=> 2-Oxoglutarate + Glyoxylate (R00474, EC 2.2.1.5). Catalysed by multifunctional 2-oxoglutarate metabolism enzyme: kgd (B1R94_07140).
* Glycolate => Glyoxylate. Glycolate + Acceptor <=> Glyoxylate + Reduced acceptor (R00476, EC 1.1.99.14). Catalysed by glycolate dehydrogenase FAD-linked subunit: B1R94_08520, B1R94_23770, B1R94_07305.
* L-Glutamate => L-Glutamine. ATP + L-Glutamate + Ammonia <=> ADP + Orthophosphate + L-Glutamine (R00253, EC 6.3.1.2). Catalysed by glutamine synthetase: B1R94_26600, B1R94_13540, B1R94_18040, B1R94_09395, B1R94_19305, B1R94_10320, B1R94_10860, B1R94_01825, B1R94_10900.
* Hydroxypyruvate <=> 2-Hydroxy-3-oxopropanoate (R01394, EC 5.3.1.22). Catalysed by hydroxypyruvate isomerase: B1R94_09440, B1R94_12710.
* D-Glycerate <=> 2-Hydroxy-3-oxopropanoate. D-Glycerate + NAD+ <=> 2-Hydroxy-3-oxopropanoate + NADH + H+ (R01745, EC 1.1.1.60). Catalysed by 2-hydroxy-3-oxopropionate reductase: B1R94_12705.
* D-Glycerate <=> 2-Hydroxy-3-oxopropanoate. D-Glycerate + NADP+ <=> 2-Hydroxy-3-oxopropanoate + NADPH + H+ (R01747, EC 1.1.1.60). Catalysed by 2-hydroxy-3-oxopropionate reductase: B1R94_12705.
* D-Glycerate => 2-Phospho-D-glycerate. D-Glycerate + ATP <=> 2-Phospho-D-glycerate + ADP (R08572, EC 2.7.1.165). Catalysed by glycerate 2-kinase: B1R94_10995.
* Acetate => Acetyl-CoA. ATP + Acetate + CoA <=> AMP + Diphosphate + Acetyl-CoA (R00235, EC 6.2.1.1). Catalysed by acetyl-CoA synthetase: B1R94_02935, B1R94_26225.
* N-Formylderivatives => Formate. Formamide + H2O <=> Formate + Ammonia (R00524, EC 3.5.1.49). Catalysed by formamidase: B1R94_28225.
* N-Formylderivatives => Formate. 10-Formyltetrahydrofolate + H2O <=> Formate + Tetrahydrofolate (R00944, EC 3.5.1.10). Catalysed by formyltetrahydrofolate deformylase: B1R94_06805.

[Compounds on the reference map, across all species]
Oxygen; CO2; Ammonia; Pyruvate; Acetyl-CoA; L-Glutamate; 2-Oxoglutarate; Hydrogen peroxide; Acetate; Oxaloacetate; Glycine; Succinate; Glyoxylate; Formate; L-Glutamine; L-Serine; Succinyl-CoA; Propanoyl-CoA; Glycerone phosphate; Butanoyl-CoA; (S)-Malate; Citrate; Glycolate; Hydroxypyruvate; 3-Phospho-D-glycerate; Oxalate; D-Glycerate; Glycolaldehyde; Isocitrate; Oxalyl-CoA; Acetoacetyl-CoA; cis-Aconitate; meso-Tartaric acid; 2-Phospho-D-glycerate; (S)-Methylmalonyl-CoA; Formyl-CoA; Crotonoyl-CoA; Pentanoyl-CoA; (R,R)-Tartaric acid; Dihydroxyfumarate; 2-Phosphoglycolate; 4-Hydroxy-2-oxoglutarate; 2-Hydroxy-3-oxopropanoate; D-Ribulose 1,5-bisphosphate; (R)-Methylmalonyl-CoA; Ethylene glycol; Mesaconate; 3-Ethylmalate; 3-Oxalomalate; 3-Propylmalate; Formyl phosphate; 2-Hydroxy-3-oxoadipate; 2-Hydroxy-3-oxosuccinate; trans-2,3-Epoxysuccinate; (R)-3-Hydroxybutanoyl-CoA; L-threo-3-Methylaspartate; L-Malyl-CoA; L-erythro-3-Methylmalyl-CoA; 2-Methylfumaryl-CoA; N-Formylderivatives; (2S)-Ethylmalonyl-CoA; (2S)-Methylsuccinyl-CoA; (2R)-Ethylmalonyl-CoA; D-Ribulose 1-phosphate

[Modules complete in this genome]
* Propanoyl-CoA metabolism, propanoyl-CoA => succinyl-CoA (M00741)
* Glycine cleavage system (M00621)

[Related pathways]
* Glycolysis / Gluconeogenesis; Citrate cycle (TCA cycle); Pentose phosphate pathway; Ascorbate and aldarate metabolism; Fatty acid degradation; Purine metabolism; Alanine, aspartate and glutamate metabolism; Glycine, serine and threonine metabolism; Pyruvate metabolism; Carbon fixation by Calvin cycle; Vitamin B6 metabolism; Nitrogen metabolism
